MapMan bin: Protein modification > S-nitrosylation
Species: Brachypodium distachyon
Database: MapMan bin assignment (PLAZA 5.0)
Identifier: 18.7
Parent bin: Protein modification
Child terms with annotated genes: Protein modification > S-nitrosylation > S-nitrosoglutathione reductase (GSNOR) (1); Protein modification > S-nitrosylation > protein-S-nitrosothiol reductase (TRX5) (3)

Protein modification > S-nitrosylation > S-nitrosoglutathione reductase (GSNOR) (1):
- LOC100828897 (alcohol dehydrogenase class-3)

Protein modification > S-nitrosylation > protein-S-nitrosothiol reductase (TRX5) (3):
- LOC100825640 (thioredoxin H1)
- LOC100825953 (thioredoxin H1)
- LOC104582621 (thioredoxin H-type)
